# Sulfur relay system - Neobacillus cucumis
KEGG pathway ncm04122
Organism: Neobacillus cucumis (Prokaryotes > Bacteria > Bacilli > Neobacillus)
Genes are placed on KEGG's reference pathway by orthology. The organism may not use every step.
Only part of this genome's gene assignments is listed here.
Class: Genetic Information Processing > Folding, sorting and degradation

Interactions and regulation (reference wiring, genes placed by orthology)
  QNK12_23595 [iscS]/QNK12_23770 [iscS]/QNK12_24445 [iscS] activates QNK12_21645 [TST].
  moaD activates QNK12_30560 [MOCS2B].
  QNK12_23595 [iscS]/QNK12_23770 [iscS]/QNK12_24445 [iscS] activates thiI.
  thiI binds QNK12_12910 [thiF]/QNK12_30550 [thiF].
  thiS activates QNK12_12910 [thiF]/QNK12_30550 [thiF].

Genes
  mnmA (QNK12_23590): tRNA 2-thiouridine(34) synthase MnmA [K00566; EC 2.8.1.13]
  QNK12_21645: sulfurtransferase [K01011; EC 2.8.1.1, 2.8.1.2]
  QNK12_12910: thiazole biosynthesis adenylyltransferase ThiF [K03148; EC 2.7.7.73]
  QNK12_30550: thiazole biosynthesis adenylyltransferase ThiF [K03148; EC 2.7.7.73]
  thiI (QNK12_24440): tRNA uracil 4-sulfurtransferase ThiI [K03151; EC 2.8.1.4]
  thiS (QNK12_12920): sulfur carrier protein [K03154]
  QNK12_30560: molybdenum cofactor biosynthesis protein MoaE [K03635; EC 2.8.1.12]
  moaD (QNK12_30555): sulfur-carrier protein [K03636]
  moaC (QNK12_01385): cyclic pyranopterin monophosphate synthase MoaC [K03637; EC 4.6.1.17]
  QNK12_24375: molybdenum cofactor biosynthesis protein B [K03638; EC 2.7.7.75]
  moaA (QNK12_06745): GTP 3',8-cyclase MoaA [K03639; EC 4.1.99.22]
  QNK12_23595: cysteine desulfurase family protein [K04487; EC 2.8.1.7]
  QNK12_23770: IscS subfamily cysteine desulfurase [K04487; EC 2.8.1.7]
  QNK12_24445: cysteine desulfurase family protein [K04487; EC 2.8.1.7]
